One subsystem of EMBL GEMs Holospora obtusa F1, a genome-scale metabolic model of Holospora obtusa F1: 49 reactions and 4 genes.
The model file names no subsystems; reactions are grouped by the subsystem or pathway that their identifiers have in BiGG, VMH, KEGG or MetaCyc, so a group may be only a fragment of its pathway.

- H+ [extracellular space] + 2-Phosphoglycolate [extracellular space] <=> 2-Phosphoglycolate [cytosol] + H+ [cytosol]. 2 Phosphoglycolate transport inout via proton symport, no gene assigned.
- L Arabinitol [extracellular space] <=> L Arabinitol [cytosol]. L arabinitol transport via passive diffusion, no gene assigned.
- 4-Aminobenzoate [extracellular space] <=> 4-Aminobenzoate [cytosol]. 4 aminobenzoate extracellular to cytosol, no gene assigned.
- Phosphoenolpyruvate [cytosol] + N-Acetyl-D-glucosamine [extracellular space] => N-Acetyl-D-glucosamine 6-phosphate [cytosol] + Pyruvate [cytosol]. N-Acetyl-D-glucosamine transport via PEP:Pyr PTS, no gene assigned.
- Adenosine [extracellular space] + H+ [extracellular space] => Adenosine [cytosol] + H+ [cytosol]. Adenosine transport in via proton symport, no gene assigned.
- L-Arabinose [extracellular space] + H+ [extracellular space] <=> L-Arabinose [cytosol] + H+ [cytosol]. L-arabinose transport via proton symport, encoded by WP_021827772.1.
- L-Aspartate [extracellular space] + H+ [extracellular space] <=> L-Aspartate [cytosol] + H+ [cytosol]. L aspartate reversible transport via proton symport, no gene assigned.
- Calcium [cytosol] + H+ [extracellular space] <=> H+ [cytosol] + Calcium [extracellular space]. Calcium transport inout via proton antiporter, no gene assigned.
- CMP [extracellular space] + H+ [extracellular space] <=> CMP [cytosol] + H+ [cytosol]. CMP transport inout via proton symport, no gene assigned.
- CoA [extracellular space] <=> CoA [cytosol]. COAt, no gene assigned.
- Cys-Gly [extracellular space] + H+ [extracellular space] => Cys-Gly [cytosol] + H+ [cytosol]. Cys Gly transport in via symport, no gene assigned.
- Dodecanoate (n-C12:0) [periplasm] + H+ [periplasm] => Dodecanoate (n-C12:0) [cytosol] + H+ [cytosol]. Dodecanoate transport via proton symport, no gene assigned.
- H+ [extracellular space] + D-Serine [extracellular space] <=> H+ [cytosol] + D-Serine [cytosol]. D-serine transport via proton symport, no gene assigned.
- ATP [cytosol] + H2O [cytosol] + Fe2+ [extracellular space] => ADP [cytosol] + Fe2+ [cytosol] + H+ [cytosol] + Phosphate [cytosol]. Iron (II) transport via ABC system, encoded by WP_021826785.1.
- H+ [extracellular space] + Folate [extracellular space] <=> H+ [cytosol] + Folate [cytosol]. Folate transport via proton simport, no gene assigned.
- Fumarate [extracellular space] + H+ [extracellular space] <=> Fumarate [cytosol] + H+ [cytosol]. Fumarate reversible transport via symport, no gene assigned.
- 2 Phosphate [cytosol] + D-Glucose 1-phosphate [extracellular space] => D-Glucose 1-phosphate [cytosol] + 2 Phosphate [extracellular space]. Glucose 1 phosphate transport via phosphate antiport, no gene assigned.
- D-Galacturonate [extracellular space] + H+ [extracellular space] <=> D-Galacturonate [cytosol] + H+ [cytosol]. D-galacturonate transport via proton symport, reversible, encoded by WP_021827265.1.
- D-Gluconate [extracellular space] + H+ [extracellular space] <=> D-Gluconate [cytosol] + H+ [cytosol]. D-gluconate transport via proton symport, reversible, no gene assigned.
- D-Glucuronate [extracellular space] + H+ [extracellular space] <=> D-Glucuronate [cytosol] + H+ [cytosol]. D-glucuronate transport via proton symport, reversible, encoded by WP_021827265.1.
- ATP [cytosol] + H2O [cytosol] + L-Glutamine [extracellular space] => ADP [cytosol] + L-Glutamine [cytosol] + H+ [cytosol] + Phosphate [cytosol]. L-glutamine transport via ABC system (EC 3.6.3.21), no gene assigned.
- Glycerol 3-phosphate [extracellular space] + H+ [extracellular space] => Glycerol 3-phosphate [cytosol] + H+ [cytosol]. Glycerol 3 phosphate transport in via proton symport, no gene assigned.
- Glycine betaine [extracellular space] + H+ [extracellular space] <=> Glycine betaine [cytosol] + H+ [cytosol]. Glycine betaine transport via proton symport, reversible, no gene assigned.
- GMP [extracellular space] + H+ [extracellular space] <=> GMP [cytosol] + H+ [cytosol]. GMP transport inout via proton symport, no gene assigned.
- H+ [periplasm] + Hexadecanoate (n-C16:0) [periplasm] => H+ [cytosol] + Hexadecanoate (n-C16:0) [cytosol]. Hexadecanoate transport via proton symport, no gene assigned.
- H+ [extracellular space] + L-Histidine [extracellular space] <=> H+ [cytosol] + L-Histidine [cytosol]. L histidine reversible transport via proton symport, no gene assigned.
- Indole 3 acetaldehyde [cytosol] <=> Indole 3 acetaldehyde [extracellular space]. Indoleacetaldehyde transport  extracellular, no gene assigned.
- H+ [extracellular space] + L-Isoleucine [extracellular space] <=> H+ [cytosol] + L-Isoleucine [cytosol]. L isoleucine reversible transport via proton symport, no gene assigned.
- Potassium [extracellular space] => Potassium [cytosol]. Potassium transport via uniport (facilitated diffusion), no gene assigned.
- H+ [extracellular space] + L-Leucine [extracellular space] <=> H+ [cytosol] + L-Leucine [cytosol]. L leucine reversible transport via proton symport, no gene assigned.
- L-Leucine [periplasm] + Sodium [periplasm] <=> L-Leucine [cytosol] + Sodium [cytosol]. L-leucine transport in via sodium symport, no gene assigned.
- H+ [extracellular space] + D-Mannose 1-phosphate [extracellular space] <=> H+ [cytosol] + D-Mannose 1-phosphate [cytosol]. MAN1P transport inout via proton symport, no gene assigned.
- Magnesium [extracellular space] => Magnesium [cytosol]. Magnesium transport in/out via permease (no H+), encoded by WP_021826868.1.
- ATP [cytosol] + H2O [cytosol] + Nickel [extracellular space] => ADP [cytosol] + H+ [cytosol] + Nickel [cytosol] + Phosphate [cytosol]. Nickel transport via ABC system (EC 3.6.3.24), no gene assigned.
- H+ [periplasm] + Undecaprenyl diphosphate galactose-rhamnose-mannose-abequose-acetyl [cytosol] => H+ [cytosol] + Undecaprenyl diphosphate galactose-rhamnose-mannose-abequose-acetyl [periplasm]. O-antigen unit (O5) translocase, no gene assigned.
- Undecaprenyl diphosphate galactose-rhamnose-mannose-abequose-acetyl [periplasm] => Undecaprenyl diphosphate galactose-rhamnose-mannose-abequose-acetyl [extracellular space]. O-antigen unit (O5) translocase, no gene assigned.
- H+ [periplasm] + Octadecanoate (n-C18:0) [periplasm] => H+ [cytosol] + Octadecanoate (n-C18:0) [cytosol]. Octadecanoate transport via proton symport, no gene assigned.
- H+ [periplasm] + Octadecenoate (n-C18:1) [periplasm] => H+ [cytosol] + Octadecenoate (n-C18:1) [cytosol]. Octadecenoate transport via proton symport, no gene assigned.
- H+ [extracellular space] + L-Phenylalanine [extracellular space] <=> H+ [cytosol] + L-Phenylalanine [cytosol]. L phenylalanine reversible transport via proton symport, no gene assigned.
- ATP [cytosol] + H2O [cytosol] + Diphosphate [extracellular space] => ADP [cytosol] + H+ [cytosol] + Phosphate [cytosol] + Diphosphate [cytosol]. Diphosphate transport in via ABC system, no gene assigned.
- H+ [extracellular space] + Riboflavin [extracellular space] => H+ [cytosol] + Riboflavin [cytosol]. Riboflavin transport in via proton symport, no gene assigned.
- Sulfur [extracellular space] <=> Sulfur [cytosol]. Sulfur diffusion, spontaneous (no gene).
- Phosphoenolpyruvate [cytosol] + Sucrose [extracellular space] => Pyruvate [cytosol] + Sucrose 6-phosphate [cytosol]. Sucrose transport via PEP:Pyr PTS, no gene assigned.
- H+ [extracellular space] + Thymidine [extracellular space] => H+ [cytosol] + Thymidine [cytosol]. Thymidine transport in via proton symport, no gene assigned.
- H+ [extracellular space] + Thymine [extracellular space] <=> H+ [cytosol] + Thymine [cytosol]. Thymine transport inout via proton symport, no gene assigned.
- H+ [extracellular space] + L-Tryptophan [extracellular space] <=> H+ [cytosol] + L-Tryptophan [cytosol]. L tryptophan reversible transport via proton symport, no gene assigned.
- H+ [periplasm] + Tetradecanoate (n-C14:0) [periplasm] => H+ [cytosol] + Tetradecanoate (n-C14:0) [cytosol]. Tetradecanoate transport via proton symport, no gene assigned.
- H+ [extracellular space] + L-Tyrosine [extracellular space] <=> H+ [cytosol] + L-Tyrosine [cytosol]. L tyrosine reversible transport via proton symport, no gene assigned.
- H+ [extracellular space] + UMP [extracellular space] <=> H+ [cytosol] + UMP [cytosol]. UMP transport in via proton symport, no gene assigned.

Genes: WP_021827772.1, WP_021826785.1, WP_021827265.1, WP_021826868.1

Subsystem: Transport